A KEGG organism pathway
Organism: Blattabacterium Cpu (Cryptocercus punctulatus) (Prokaryotes > Bacteria > Bacteroidota > Blattabacterium)
Derived from the reference map by orthology, which does not show that the pathway is active here.

Genes:
  BLBCPU_549: hypothetical protein [K10773; EC 3.2.2.-, 4.2.99.18]
  mutY (BLBCPU_513): A/G-specific adenine glycosylase [K03575; EC 3.2.2.31]
  exoA (BLBCPU_402): exodeoxyribonuclease [K01142; EC 3.1.11.2]
  ligA (BLBCPU_313): DNA ligase [K01972; EC 6.5.1.2]

Name of this pathway: Base excision repair - Blattabacterium Cpu (Cryptocercus punctulatus)
KEGG pathway bcp03410
Class: Genetic Information Processing > Replication and repair
